One subsystem of EMBL GEMs Erythrobacter atlanticus s21 N3, a genome-scale metabolic model of Erythrobacter atlanticus s21 N3: 72 reactions and 34 genes.
The model file names no subsystems; reactions are grouped by the subsystem or pathway that their identifiers have in BiGG, VMH, KEGG or MetaCyc, so a group may be only a fragment of its pathway.

1. Adenylate kinase, EC 2.7.4.3
   AMP + ATP <=> 2 ADP  (cytosol)
   Genes: WP_048885377.1

2. Adentylate kinase (GTP), EC 2.7.4.4
   AMP + GTP <=> ADP + GDP  (cytosol)
   Genes: WP_048885377.1

3. Adenylate cyclase, EC 4.6.1.1
   ATP => CAMP + Diphosphate  (cytosol)

4. 3',5'-cyclic-nucleotide phosphodiesterase, EC 3.1.4.53
   CAMP + H2O => AMP + H+  (cytosol)
   Genes: WP_048884288.1 or WP_053106596.1 or WP_063612354.1

5. Adenosine kinase, EC 2.7.1.74
   Adenosine + ATP => ADP + AMP + H+  (cytosol)
   Genes: WP_048885377.1

6. AMP nucleosidase, EC 3.2.2.4
   AMP + H2O => Adenine + Alpha-D-Ribose 5-phosphate  (cytosol)
   Genes: WP_048886780.1

7. Adenine phosphoribosyltransferase, EC 2.4.2.8
   Adenine + 5-Phospho-alpha-D-ribose 1-diphosphate => AMP + Diphosphate  (cytosol)
   Genes: WP_048886651.1

8. Purine-nucleoside phosphorylase (Adenosine), EC 2.4.2.1
   Adenosine + Phosphate <=> Adenine + Alpha-D-Ribose 1-phosphate  (cytosol)

9. ATP amine hydrolysis (spontaneous), EC 3.5.4.18
   ATP + H+ + H2O => ITP + Ammonium  (cytosol)
   Genes: none (spontaneous)

10. Adentylate kinase (ITP)
   AMP + ITP <=> ADP + IDP  (cytosol)
   Genes: WP_048885377.1

11. Nucleoside triphosphate pyrophosphorylase (itp), EC 3.6.1.8
   H2O + ITP => H+ + IMP + Diphosphate  (cytosol)
   Genes: WP_048885807.1

12. Cytosine deaminase, EC 3.5.4.1
   Cytosine + H+ + H2O => Ammonium + Uracil  (cytosol)
   Genes: WP_048884542.1

13. Deoxyuridine phosphorylase, EC 2.4.2.4
   Deoxyuridine + Phosphate <=> 2-Deoxy-D-ribose 1-phosphate + Uracil  (cytosol)
   Genes: WP_048885130.1

14. Purine-nucleoside phosphorylase (Deoxyguanosine), EC 2.4.2.4
   Deoxyguanosine + Phosphate <=> 2-Deoxy-D-ribose 1-phosphate + Guanine  (cytosol)

15. Purine-nucleoside phosphorylase (Deoxyinosine), EC 2.4.2.4
   Deoxyinosine + Phosphate <=> 2-Deoxy-D-ribose 1-phosphate + Hypoxanthine  (cytosol)

16. Thymidine phosphorylase, EC 2.4.2.4
   Phosphate + Thymidine <=> 2-Deoxy-D-ribose 1-phosphate + Thymine  (cytosol)
   Genes: WP_048885130.1

17. Hypoxanthine dehydrogenase, EC 1.17.1.4
   H2O + Hypoxanthine + NAD+ => H+ + NADH + Xanthine  (cytosol)
   Genes: WP_048884832.1 or WP_048886736.1

18. Xanthine dehydrogenase, EC 1.17.1.4
   H2O + NAD+ + Xanthine => H+ + NADH + Urate  (cytosol)
   Genes: WP_048884832.1 or WP_048886736.1

19. Cytidine deaminase, EC 3.5.4.5
   Cytidine + H+ + H2O => Ammonium + Uridine  (cytosol)
   Genes: WP_053106561.1

20. Uridine kinase  ATPUridine, EC 2.7.1.48
   ATP + Uridine => ADP + H+ + UMP  (cytosol)

21. UMP kinase, EC 2.7.4.4
   ATP + UMP <=> ADP + UDP  (cytosol)
   Genes: WP_048885464.1 or WP_048885587.1

22. Cytidylate kinase (CMP), EC 2.7.4.25
   ATP + CMP <=> ADP + CDP  (cytosol)
   Genes: WP_048885464.1 or WP_048885587.1

23. Nucleoside-diphosphate kinase (ATP:CDP), EC 2.7.4.6
   ATP + CDP <=> ADP + CTP  (cytosol)
   Genes: WP_048886043.1

24. Nucleoside triphosphate pyrophosphorylase (ctp), EC 3.6.1.8
   CTP + H2O => CMP + H+ + Diphosphate  (cytosol)
   Genes: WP_048885662.1 or WP_048885834.1

25. Ribonucleoside-diphosphate reductase (CDP), EC 1.17.4.1
   CDP + Reduced thioredoxin => DCDP + H2O + Oxidized thioredoxin  (cytosol)
   Genes: WP_048885677.1

26. Cytidylate kinase (dCMP), EC 2.7.4.25
   ATP + DCMP <=> ADP + DCDP  (cytosol)
   Genes: WP_048885464.1 or WP_048885587.1

27. Nucleoside-diphosphate kinase (ATP:dCDP), EC 2.7.4.6
   ATP + DCDP <=> ADP + DCTP  (cytosol)
   Genes: WP_048886043.1

28. DCTP deaminase, EC 3.5.4.13
   DCTP + H+ + H2O => DUTP + Ammonium  (cytosol)
   Genes: WP_048884805.1

29. DUTP diphosphatase, EC 3.6.1.23
   DUTP + H2O => DUMP + H+ + Diphosphate  (cytosol)
   Genes: WP_048884919.1

30. Thymidylate synthase, EC 2.1.1.45
   DUMP + 5,10-Methylenetetrahydrofolate => 7,8-Dihydrofolate + DTMP  (cytosol)
   Genes: WP_048885523.1

31. DTMP kinase, EC 2.7.4.9
   ATP + DTMP <=> ADP + DTDP  (cytosol)
   Genes: WP_048885829.1

32. Nucleoside-diphosphate kinase (ATP:dTDP), EC 2.7.4.6
   ATP + DTDP <=> ADP + DTTP  (cytosol)
   Genes: WP_048886043.1

33. Nucleoside triphosphate pyrophosphorylase (dttp), EC 3.6.1.19
   DTTP + H2O => DTMP + H+ + Diphosphate  (cytosol)
   Genes: WP_048885834.1

34. Nucleoside-diphosphate kinase (ATP:dUDP), EC 2.7.4.6
   ATP + DUDP <=> ADP + DUTP  (cytosol)
   Genes: WP_048886043.1

35. Nucleoside triphosphate pyrophosphorylase (dctp), EC 3.6.1.65
   DCTP + H2O => DCMP + H+ + Diphosphate  (cytosol)
   Genes: WP_048885662.1 or WP_048885834.1

36. Deoxycytidine deaminase, EC 3.5.4.5
   Deoxycytidine + H+ + H2O => Deoxyuridine + Ammonium  (cytosol)
   Genes: WP_053106561.1

37. Deoxyuridine kinase (ATP:Deoxyuridine), EC 2.7.1.21
   ATP + Deoxyuridine => ADP + DUMP + H+  (cytosol)
   Genes: WP_048886087.1

38. Diguanylate cyclase
   2 GTP => 2 Diphosphate + Cyclic diguanosine monophosphate  (cytosol)
   Genes: WP_048885671.1 or WP_048885836.1 or WP_048885924.1 or WP_063612323.1 or WP_082863757.1 or WP_082863915.1

39. GTP amine hydrolysis (spontaneous)
   GTP + H+ + H2O => Ammonium + XTP  (cytosol)
   Genes: none (spontaneous)

40. Nucleoside triphosphate pyrophosphorylase (xtp), EC 3.6.1.66
   H2O + XTP => H+ + Diphosphate + Xanthosine 5'-phosphate  (cytosol)
   Genes: WP_048885807.1

41. Linear diguanylate phosphodiesterase
   H2O + 5-Phosphoguanylyl(3->5)guanosine => 2 GMP + H+  (cytosol)

42. Guanylate kinase (GMP:ATP), EC 2.7.4.8
   ATP + GMP <=> ADP + GDP  (cytosol)
   Genes: WP_048887003.1

43. Nucleoside-diphosphate kinase (ATP:GDP), EC 2.7.4.6
   ATP + GDP <=> ADP + GTP  (cytosol)
   Genes: WP_048886043.1

44. Nucleoside-diphosphate kinase (ATP:UDP), EC 2.7.4.6
   ATP + UDP <=> ADP + UTP  (cytosol)
   Genes: WP_048886043.1

45. Nucleoside triphosphate pyrophosphorylase (utp), EC 3.6.1.8
   H2O + UTP => H+ + Diphosphate + UMP  (cytosol)
   Genes: WP_048885834.1

46. Nicotinate-nucleotide adenylyltransferase, EC 2.7.7.18
   ATP + H+ + Nicotinate D-ribonucleotide <=> Deamino-NAD+ + Diphosphate  (cytosol)
   Genes: WP_048884623.1

47. 5'-nucleotidase (XMP), EC 3.1.3.5
   H2O + Xanthosine 5'-phosphate => Phosphate + Xanthosine  (periplasm)
   Genes: WP_048885221.1

48. 5'-nucleotidase (IMP), EC 3.1.3.5
   H2O + IMP => Inosine + Phosphate  (periplasm)
   Genes: WP_048885221.1

49. 5'-nucleotidase (UMP), EC 3.1.3.5
   H2O + UMP => Phosphate + Uridine  (periplasm)
   Genes: WP_048885221.1

50. 5'-nucleotidase (dCMP), EC 3.1.3.89
   DCMP + H2O => Deoxycytidine + Phosphate  (periplasm)
   Genes: WP_048885221.1

51. 5'-nucleotidase (CMP), EC 3.1.3.91
   CMP + H2O => Cytidine + Phosphate  (periplasm)
   Genes: WP_048885221.1

52. 5'-nucleotidase (dTMP), EC 3.1.3.89
   DTMP + H2O => Phosphate + Thymidine  (periplasm)
   Genes: WP_048885221.1

53. 5'-nucleotidase (dAMP), EC 3.1.3.89
   DAMP + H2O => Deoxyadenosine + Phosphate  (periplasm)
   Genes: WP_048885221.1

54. 5'-nucleotidase (AMP), EC 3.1.3.5
   AMP + H2O => Adenosine + Phosphate  (periplasm)
   Genes: WP_048885221.1

55. 5'-nucleotidase (dGMP), EC 3.1.3.89
   DGMP + H2O => Deoxyguanosine + Phosphate  (periplasm)
   Genes: WP_048885221.1

56. 5'-nucleotidase (GMP), EC 3.1.3.5
   GMP + H2O => Guanosine + Phosphate  (periplasm)
   Genes: WP_048885221.1

57. Nucleoside triphosphate pyrophosphorylase (gtp), EC 3.6.1.8
   GTP + H2O => GMP + H+ + Diphosphate  (cytosol)
   Genes: WP_048885662.1 or WP_048885834.1

58. Nucleoside triphosphate pyrophosphorylase (atp), EC 3.6.1.8
   ATP + H2O => AMP + H+ + Diphosphate  (cytosol)
   Genes: WP_048885834.1

59. Ribonucleoside-diphosphate reductase (ADP), EC 1.17.4.1
   ADP + Reduced thioredoxin => DADP + H2O + Oxidized thioredoxin  (cytosol)
   Genes: WP_048885677.1

60. Deoxyadenylate kinase, EC 2.7.4.3
   ATP + DAMP <=> ADP + DADP  (cytosol)
   Genes: WP_048885377.1 or WP_082863912.1

61. Nucleoside-diphosphate kinase (ATP:dADP), EC 2.7.4.6
   ATP + DADP <=> ADP + DATP  (cytosol)
   Genes: WP_048886043.1

62. DATP amine hydrolysis (spontaneous)
   DATP + H+ + H2O => DITP + Ammonium  (cytosol)
   Genes: none (spontaneous)

63. Nucleoside triphosphate pyrophosphorylase (ditp), EC 3.6.1.66
   DITP + H2O => DIMP + H+ + Diphosphate  (cytosol)
   Genes: WP_048885807.1

64. 5'-nucleotidase (dIMP)
   DIMP + H2O => Deoxyinosine + Phosphate  (cytosol)

65. Nucleoside triphosphate pyrophosphorylase (datp), EC 3.6.1.19
   DATP + H2O => DAMP + H+ + Diphosphate  (cytosol)
   Genes: WP_048885834.1

66. Ribonucleoside-diphosphate reductase (GDP), EC 1.17.4.1
   GDP + Reduced thioredoxin => DGDP + H2O + Oxidized thioredoxin  (cytosol)
   Genes: WP_048885677.1

67. Deoxyguanylate kinase (dGMP:ATP), EC 2.7.4.8
   ATP + DGMP <=> ADP + DGDP  (cytosol)
   Genes: WP_048887003.1

68. Nucleoside-diphosphate kinase (ATP:dGDP), EC 2.7.4.6
   ATP + DGDP <=> ADP + DGTP  (cytosol)
   Genes: WP_048886043.1

69. Nucleoside triphosphate pyrophosphorylase (dgtp), EC 3.6.1.19
   DGTP + H2O => DGMP + H+ + Diphosphate  (cytosol)
   Genes: WP_048885662.1 or WP_048885834.1

70. Nucleoside triphosphate tripolyhydrolase, EC 3.1.5.1
   DGTP + H2O => Deoxyguanosine + Inorganic triphosphate  (cytosol)
   Genes: WP_048885969.1

71. Ribonucleoside-diphosphate reductase (UDP), EC 1.17.4.1
   Reduced thioredoxin + UDP => DUDP + H2O + Oxidized thioredoxin  (cytosol)
   Genes: WP_048885677.1

72. Thymidine kinase (ATP:thymidine), EC 2.7.1.21
   ATP + Thymidine => ADP + DTMP + H+  (cytosol)
   Genes: WP_048886087.1

Genes: WP_048885377.1, WP_048886651.1, WP_048886780.1, WP_048884542.1, WP_053106561.1, WP_048885464.1, WP_048885587.1, WP_082863912.1, WP_048884805.1, WP_048887003.1, WP_048885671.1, WP_048885836.1, WP_048885924.1, WP_063612323.1, WP_082863757.1, WP_082863915.1, WP_048885829.1, WP_048886087.1, WP_048885130.1, WP_048884919.1, WP_048884832.1, WP_048886736.1, WP_048886043.1, WP_048884623.1, WP_048885221.1, WP_048885662.1, WP_048885834.1, WP_048885807.1, WP_048885969.1, WP_048884288.1, WP_053106596.1, WP_063612354.1, WP_048885677.1, WP_048885523.1

Subsystem: Nucleotide Salvage Pathway